Selenocysteinyl-tRNA(Sec) biosynthesis in Micromonospora halophytica

Class: Aminoacyl-tRNA biosynthesis. Proteins placed by automatic annotation (unreviewed entries).

Sub-pathway: selenocysteinyl-tRNA(Sec) from L-seryl-tRNA(Sec) (bacterial route)
Step 1 of 1: L-seryl-tRNA(Sec) selenium transferase (EC 2.9.1.1). Genes: selA (GA0070560_12673, A0A1C5JBI2)
  L-seryl-tRNA(Sec) + selenophosphate + H(+) = L-selenocysteinyl-tRNA(Sec) + phosphate [RHEA:22728]
